# Methane metabolism - Corynebacterium marinum
KEGG pathway cmq00680
Organism: Corynebacterium marinum (Prokaryotes > Bacteria > Actinomycetota > Corynebacterium)
Genes are placed on KEGG's reference pathway by orthology. The organism may not use every step.
Class: Metabolism > Energy metabolism

Methane is metabolized principally by methanotrophs and methanogens in the global carbon cycle. Methanotrophs consume methane as the only source of carbon, while methanogens produce methane as a metabolic byproduct. Methylotrophs, which are microorganisms that can obtain energy for growth by oxidizing one-carbon compounds, such as methanol and methane, are situated between methanotrophs and methanogens. Methanogens can obtain energy for growth by converting a limited number of substrates to methane under anaerobic conditions. Three types of methanogenic pathways are known: CO2 to methane, methanol to methane, and acetate to methane. Methanogens use 2-mercaptoethanesulfonate (CoM; coenzyme M) as the terminal methyl carrier in methanogenesis and have four enzymes for CoM biosynthesis. Coenzyme B-Coenzyme M heterodisulfide reductase (Hdr), requiring for the final reaction steps of methanogenic pathway, is divided into two types: cytoplasmic HdrABC in most methanogens and membrane-bound HdrED in Methanosarcina species. In methanotrophs and methyltrophs methane is oxidized to form formaldehyde, which is at the diverging point for further oxidation to CO2 for energy source and assimilation for biosynthesis. There are three pathways that convert formaldehyde to C2 or C3 compounds: serine pathway, ribulose monophosphate pathway, and xylulose monophosphate pathway. The first two pathways are found in prokaryotes and the third is found in yeast. As a special case of methylotrophs, various amines can be used as carbon sources in trimethylamine metabolism.

Serine biosynthesis, glycerate-3P => serine (module M00020, complete in this genome):
1. 3-Phospho-D-glycerate => 3-Phosphonooxypyruvate. 3-Phospho-D-glycerate + NAD+ <=> 3-Phosphonooxypyruvate + NADH + H+ (R01513, EC 1.1.1.95). Catalysed by D-3-phosphoglycerate dehydrogenase / 2-oxoglutarate reductase: serA (B840_05355).
2. 3-Phosphonooxypyruvate => O-Phospho-L-serine. O-Phospho-L-serine + 2-Oxoglutarate <=> 3-Phosphonooxypyruvate + L-Glutamate (R04173, EC 2.6.1.52). Catalysed by phosphoserine aminotransferase: serC (B840_03185).
3. O-Phospho-L-serine => L-Serine. O-Phospho-L-serine + H2O <=> L-Serine + Orthophosphate (R00582, EC 3.1.3.3). Catalysed by phosphoserine phosphatase: serB (B840_10300).

Formaldehyde assimilation, ribulose monophosphate pathway (module M00345, partly present):
1. D-Ribulose 5-phosphate + Formaldehyde => D-arabino-Hex-3-ulose 6-phosphate. Reaction R05338. No gene is listed for this step.
2. D-arabino-Hex-3-ulose 6-phosphate => D-Fructose 6-phosphate. Reaction R05339. No gene is listed for this step.
3. D-Fructose 6-phosphate => D-Fructose 1,6-bisphosphate. ATP + D-Fructose 6-phosphate <=> ADP + D-Fructose 1,6-bisphosphate (R00756, EC 2.7.1.11). Catalysed by ATP-dependent phosphofructokinase / diphosphate-dependent phosphofructokinase: pfkA (B840_05250).
4. D-Fructose 1,6-bisphosphate <=> D-Glyceraldehyde 3-phosphate. D-Fructose 1,6-bisphosphate <=> Glycerone phosphate + D-Glyceraldehyde 3-phosphate (R01068, EC 4.1.2.13). Catalysed by fructose-bisphosphate aldolase, class I: fda (B840_12975); fructose-bisphosphate aldolase, class II: fba (B840_11230).

Further reactions:
- Glycine => L-Serine. 5,10-Methylenetetrahydrofolate + Glycine + H2O <=> Tetrahydrofolate + L-Serine (R00945, EC 2.1.2.1). Catalysed by glycine hydroxymethyltransferase: glyA (B840_03900).
- 2-Phospho-D-glycerate <=> Phosphoenolpyruvate. 2-Phospho-D-glycerate <=> Phosphoenolpyruvate + H2O (R00658, EC 4.2.1.11). Catalysed by enolase 1/2/3: eno (B840_03800).
- Phosphoenolpyruvate => Oxaloacetate. Orthophosphate + Oxaloacetate <=> H2O + Phosphoenolpyruvate + CO2 (R00345, EC 4.1.1.31). Catalysed by phosphoenolpyruvate carboxylase: ppc (B840_06595).
- Oxaloacetate => (S)-Malate. (S)-Malate + NAD+ <=> Oxaloacetate + NADH + H+ (R00342, EC 1.1.1.37). Catalysed by malate dehydrogenase: mdh (B840_09570).
- Acetate <=> Acetyl phosphate. ATP + Acetate <=> ADP + Acetyl phosphate (R00315, EC 2.7.2.1). Catalysed by acetate kinase: ackA (B840_11160).
- Acetyl phosphate <=> Acetyl-CoA. Acetyl-CoA + Orthophosphate <=> CoA + Acetyl phosphate (R00230, EC 2.3.1.8). Catalysed by phosphate acetyltransferase: pta (B840_11165).
- (2R)-3-Sulfolactate => 3-Sulfopyruvate. (2R)-3-Sulfolactate + NAD+ <=> 3-Sulfopyruvate + NADH + H+ (R07136, EC 1.1.1.37). Catalysed by malate dehydrogenase: mdh.
- D-Fructose 1,6-bisphosphate => D-Fructose 6-phosphate. D-Fructose 1,6-bisphosphate + H2O <=> D-Fructose 6-phosphate + Orthophosphate (R00762, EC 3.1.3.11). Catalysed by fructose-1,6-bisphosphatase II: glpX (B840_03975).
- L-Serine => 5,10-Methylenetetrahydromethanopterin. L-Serine + 5,6,7,8-Tetrahydromethanopterin <=> 5,10-Methylenetetrahydromethanopterin + Glycine + H2O (R09099, EC 2.1.2.1). Catalysed by glycine hydroxymethyltransferase: glyA.
- 2-Phospho-D-glycerate <=> 3-Phospho-D-glycerate (R01518, EC 5.4.2.11). Catalysed by 2,3-bisphosphoglycerate-dependent phosphoglycerate mutase: gpmA (B840_01480).
- Pyruvate => Phosphoenolpyruvate. ATP + Pyruvate + H2O <=> AMP + Phosphoenolpyruvate + Orthophosphate (R00199, EC 2.7.9.2). Catalysed by pyruvate, water dikinase: ppsA (B840_04670).
- Trimethylamine => Trimethylamine N-oxide. Trimethylamine + NADPH + H+ + Oxygen <=> Trimethylamine N-oxide + NADP+ + H2O (R05623, EC 1.14.13.148). Catalysed by trimethylamine monooxygenase: B840_04730.

Modules complete in this genome:
- Serine biosynthesis, glycerate-3P => serine (M00020)
